Riboflavin biosynthesis in Vibrio mytili

Class: Cofactor biosynthesis. Proteins placed by automatic annotation (unreviewed entries).

Sub-pathway: 2-hydroxy-3-oxobutyl phosphate from D-ribulose 5-phosphate
Step 1 of 1: 3,4-dihydroxy-2-butanone-4-phosphate synthase (EC 4.1.99.12). Genes: ribB (SU60_09780, A0A0C3I7T1), ribB (SU60_13270, A0A0C3I8C6)
  D-ribulose 5-phosphate = (2S)-2-hydroxy-3-oxobutyl phosphate + formate + H(+) [RHEA:18457]

Sub-pathway: 5-amino-6-(D-ribitylamino)uracil from GTP
Step 1 of 4: GTP cyclohydrolase II (EC 3.5.4.25). Genes: ribA (SU60_10530, A0A0C3DHP1)
  GTP + 4 H2O = 2,5-diamino-6-hydroxy-4-(5-phosphoribosylamino)-pyrimidine + formate + 2 phosphate + 3 H(+) [RHEA:23704]

Sub-pathway: riboflavin from 2-hydroxy-3-oxobutyl phosphate and 5-amino-6-(D-ribitylamino)uracil
Step 1 of 2: 6,7-dimethyl-8-ribityllumazine synthase (EC 2.5.1.78). Genes: ribH (SU60_09785, A0A0C3HS77)
  (2S)-2-hydroxy-3-oxobutyl phosphate + 5-amino-6-(D-ribitylamino)uracil = 6,7-dimethyl-8-(1-D-ribityl)lumazine + phosphate + 2 H2O + H(+) [RHEA:26152]
